Secondary bile acid biosynthesis - Arcobacter defluvii
KEGG pathway adz00121
Organism: Arcobacter defluvii (Prokaryotes > Bacteria > Campylobacterota > Arcobacter)
Genes are placed on KEGG's reference pathway by orthology. The organism may not use every step.
Class: Metabolism > Lipid metabolism

[Genes]
ADFLV_1043: short-chain dehydrogenase/reductase [K00076; EC 1.1.1.159]
